A KEGG organism pathway
Organism: Crossiella sp. CA-258035 (Prokaryotes > Bacteria > Actinomycetota > Crossiella)
Genes are placed on KEGG's reference pathway by orthology. The organism may not use every step.

Genes:
- N8J89_01145: N-acetylmuramoyl-L-alanine amidase [K01448; EC 3.5.1.28]
- N8J89_41630: N-acetylmuramoyl-L-alanine amidase [K01448; EC 3.5.1.28]
- N8J89_36670: trypsin-like peptidase domain-containing protein [K04771; EC 3.4.21.107]
- N8J89_00075: peptidylprolyl isomerase [K03767; EC 5.2.1.8]

This pathway is Cationic antimicrobial peptide (CAMP) resistance - Crossiella sp. CA-258035.
KEGG pathway cros01503
Class: Human Diseases > Drug resistance: antimicrobial
